# Nucleotide excision repair - Frateuria aurantia
KEGG pathway fau03420
Organism: Frateuria aurantia (Prokaryotes > Bacteria > other Gammaproteobacteria > Frateuria)
Genes are placed on KEGG's reference pathway by orthology. The organism may not use every step.
Class: Genetic Information Processing > Replication and repair

## Genes
- Fraau_0897: transcription-repair coupling factor Mfd [K03723; EC 5.6.2.4]
- Fraau_1436: Excinuclease ATPase subunit [K03701]
- Fraau_2623: excinuclease ABC,
- Fraau_2472: excinuclease ABC,
- Fraau_1207: excinuclease ABC,
